Pathway: Fatty acid degradation - Flavobacterium pallidum
KEGG pathway fpal00071
Organism: Flavobacterium pallidum (Prokaryotes > Bacteria > Bacteroidota > Flavobacterium)
Genes are placed on KEGG's reference pathway by orthology. The organism may not use every step.
Class: Metabolism > Lipid metabolism

Reactions
* (S)-3-Hydroxyhexadecanoyl-CoA <=> 3-Oxopalmitoyl-CoA. (S)-3-Hydroxyhexadecanoyl-CoA + NAD+ <=> 3-Oxopalmitoyl-CoA + NADH + H+ (R04737, EC 1.1.1.35). Catalysed by 3-hydroxyacyl-CoA dehydrogenase: HYN49_10520.
* 3-Oxopalmitoyl-CoA <=> Tetradecanoyl-CoA + Acetyl-CoA. Tetradecanoyl-CoA + Acetyl-CoA <=> CoA + 3-Oxopalmitoyl-CoA (R03991, EC 2.3.1.16). Catalysed by acetyl-CoA acyltransferase: HYN49_10515.
* (S)-3-Hydroxytetradecanoyl-CoA <=> 3-Oxotetradecanoyl-CoA. (S)-3-Hydroxytetradecanoyl-CoA + NAD+ <=> 3-Oxotetradecanoyl-CoA + NADH (R04739, EC 1.1.1.35). Catalysed by 3-hydroxyacyl-CoA dehydrogenase: HYN49_10520.
* 3-Oxotetradecanoyl-CoA <=> Lauroyl-CoA + Acetyl-CoA. Lauroyl-CoA + Acetyl-CoA <=> CoA + 3-Oxotetradecanoyl-CoA (R03858, EC 2.3.1.16). Catalysed by acetyl-CoA acyltransferase: HYN49_10515.
* (S)-3-Hydroxydodecanoyl-CoA <=> 3-Oxododecanoyl-CoA. (S)-3-Hydroxydodecanoyl-CoA + NAD+ <=> 3-Oxododecanoyl-CoA + NADH + H+ (R04741, EC 1.1.1.35). Catalysed by 3-hydroxyacyl-CoA dehydrogenase: HYN49_10520.
* 3-Oxododecanoyl-CoA <=> Decanoyl-CoA + Acetyl-CoA. Decanoyl-CoA + Acetyl-CoA <=> CoA + 3-Oxododecanoyl-CoA (R04742, EC 2.3.1.16). Catalysed by acetyl-CoA acyltransferase: HYN49_10515.
* (S)-Hydroxydecanoyl-CoA <=> 3-Oxodecanoyl-CoA. (S)-Hydroxydecanoyl-CoA + NAD+ <=> 3-Oxodecanoyl-CoA + NADH + H+ (R04743, EC 1.1.1.35). Catalysed by 3-hydroxyacyl-CoA dehydrogenase: HYN49_10520.
* 3-Oxodecanoyl-CoA <=> Octanoyl-CoA + Acetyl-CoA. Octanoyl-CoA + Acetyl-CoA <=> CoA + 3-Oxodecanoyl-CoA (R03778, EC 2.3.1.16). Catalysed by acetyl-CoA acyltransferase: HYN49_10515.
* (S)-3-Hydroxyoctanoyl-CoA <=> 3-Oxooctanoyl-CoA. (S)-3-Hydroxyoctanoyl-CoA + NAD+ <=> 3-Oxooctanoyl-CoA + NADH + H+ (R04745, EC 1.1.1.35). Catalysed by 3-hydroxyacyl-CoA dehydrogenase: HYN49_10520.
* 3-Oxooctanoyl-CoA <=> Hexanoyl-CoA + Acetyl-CoA. Hexanoyl-CoA + Acetyl-CoA <=> CoA + 3-Oxooctanoyl-CoA (R04747, EC 2.3.1.16). Catalysed by acetyl-CoA acyltransferase: HYN49_10515.
* (S)-Hydroxyhexanoyl-CoA <=> 3-Oxohexanoyl-CoA. (S)-Hydroxyhexanoyl-CoA + NAD+ <=> 3-Oxohexanoyl-CoA + NADH + H+ (R04748, EC 1.1.1.35). Catalysed by 3-hydroxyacyl-CoA dehydrogenase: HYN49_10520.
* 3-Oxohexanoyl-CoA <=> Butanoyl-CoA + Acetyl-CoA. Acetyl-CoA + Butanoyl-CoA <=> CoA + 3-Oxohexanoyl-CoA (R01177, EC 2.3.1.16, 2.3.1.9). Catalysed by acetyl-CoA C-acetyltransferase: HYN49_11125, HYN49_10665; acetyl-CoA acyltransferase: HYN49_10515.
* (S)-3-Hydroxybutanoyl-CoA <=> Acetoacetyl-CoA. (S)-3-Hydroxybutanoyl-CoA + NAD+ <=> Acetoacetyl-CoA + NADH + H+ (R01975, EC 1.1.1.35). Catalysed by 3-hydroxyacyl-CoA dehydrogenase: HYN49_10520.
* Acetoacetyl-CoA <=> Acetyl-CoA. 2 Acetyl-CoA <=> CoA + Acetoacetyl-CoA (R00238, EC 2.3.1.16, 2.3.1.9). Catalysed by acetyl-CoA C-acetyltransferase: HYN49_11125, HYN49_10665; acetyl-CoA acyltransferase: HYN49_10515.
* Hexadecanoic acid <=> Palmitoyl-CoA. ATP + Hexadecanoic acid + CoA <=> AMP + Palmitoyl-CoA + Diphosphate (R01280, EC 6.2.1.3). Catalysed by long-chain-fatty-acid---CoA ligase: HYN49_09975.
* Glutaryl-CoA => Crotonoyl-CoA. Glutaryl-CoA + FAD <=> FADH2 + Crotonoyl-CoA + CO2 (R02487, EC 1.3.8.6). Catalysed by glutaryl-CoA dehydrogenase: HYN49_02020.
* Aldehyde <=> Fatty acid. Aldehyde + NAD+ + H2O <=> Fatty acid + NADH + H+ (R00631, EC 1.2.1.3). Catalysed by aldehyde dehydrogenase (NAD+): HYN49_10760.

Modules complete in this genome
* beta-Oxidation, acyl-CoA synthesis (M00086)
